Menaquinone biosynthesis in Homoserinimonas aerilata

Class: Quinol/quinone metabolism. Proteins placed by automatic annotation (unreviewed entries).

Sub-pathway: menaquinol from 1,4-dihydroxy-2-naphthoate
Step 1 of 2: 1,4-dihydroxy-2-naphthoate polyprenyltransferase (EC 2.5.1.74). Genes: menA (FB562_2398, A0A542YA61)
  an all-trans-polyprenyl diphosphate + 1,4-dihydroxy-2-naphthoate + H(+) = a 2-demethylmenaquinol + CO2 + diphosphate [RHEA:26478]
Step 2 of 2: demethylmenaquinone methyltransferase (EC 2.1.1.163). Genes: menG (FB562_2404, A0A542YA90)
  a 2-demethylmenaquinol + S-adenosyl-L-methionine = a menaquinol + S-adenosyl-L-homocysteine + H(+) [RHEA:42640]

Not placed at a step:
Member: o-succinylbenzoate synthase (EC 4.2.1.113). Genes: menC (FB562_2393, A0A542YAJ7)
  (1R,6R)-6-hydroxy-2-succinyl-cyclohexa-2,4-diene-1-carboxylate = 2-succinylbenzoate + H2O [RHEA:10196]
Member: 2-succinyl-5-enolpyruvyl-6-hydroxy-3-cyclohexene-1-carboxylic-acid synthase (EC 2.2.1.9). Genes: menD (FB562_2401, A0A542YAF3)
  isochorismate + 2-oxoglutarate + H(+) = 5-enolpyruvoyl-6-hydroxy-2-succinyl-cyclohex-3-ene-1-carboxylate + CO2 [RHEA:25593]
Member: 1,4-dihydroxy-2-naphthoyl-CoA synthase (EC 4.1.3.36). Genes: menB (FB562_2395, A0A542YA55)
  2-succinylbenzoyl-CoA + H(+) = 1,4-dihydroxy-2-naphthoyl-CoA + H2O [RHEA:26562]
